Pathway: Ribosome - Denitrificimonas caeni
KEGG pathway dce03010
Organism: Denitrificimonas caeni (Prokaryotes > Bacteria > other Gammaproteobacteria > Denitrificimonas)
Genes are placed on KEGG's reference pathway by orthology. The organism may not use every step.
Class: Genetic Information Processing > Translation

Genes
- rpsA (O6P33_08645): 30S ribosomal protein S1 [K02945]
- rpsB (O6P33_11585): 30S ribosomal protein S2 [K02967]
- rpsC (O6P33_00745): 30S ribosomal protein S3 [K02982]
- rpsD (O6P33_00655): 30S ribosomal protein S4 [K02986]
- rpsE (O6P33_00690): 30S ribosomal protein S5 [K02988]
- rpsF (O6P33_12350): 30S ribosomal protein S6 [K02990]
- rpsG (O6P33_00795): 30S ribosomal protein S7 [K02992]
- rpsH (O6P33_00705): 30S ribosomal protein S8 [K02994]
- rpsI (O6P33_00080): 30S ribosomal protein S9 [K02996]
- rpsJ (O6P33_00780): 30S ribosomal protein S10 [K02946]
- rpsK (O6P33_00660): 30S ribosomal protein S11 [K02948]
- rpsL (O6P33_00800): 30S ribosomal protein S12 [K02950]
- rpsM (O6P33_00665): 30S ribosomal protein S13 [K02952]
- rpsN (O6P33_00710): 30S ribosomal protein S14 [K02954]
- rpsO (O6P33_12380): 30S ribosomal protein S15 [K02956]
- rpsP (O6P33_05610): 30S ribosomal protein S16 [K02959]
- rpsQ (O6P33_00730): 30S ribosomal protein S17 [K02961]
- rpsR (O6P33_12345): 30S ribosomal protein S18 [K02963]
- rpsS (O6P33_00755): 30S ribosomal protein S19 [K02965]
- rpsT (O6P33_04690): 30S ribosomal protein S20 [K02968]
- rpsU (O6P33_03585): 30S ribosomal protein S21 [K02970]
- rplA (O6P33_00825): 50S ribosomal protein L1 [K02863]
- rplB (O6P33_00760): 50S ribosomal protein L2 [K02886]
- rplC (O6P33_00775): 50S ribosomal protein L3 [K02906]
- rplD (O6P33_00770): 50S ribosomal protein L4 [K02926]
- rplE (O6P33_00715): 50S ribosomal protein L5 [K02931]
- rplF (O6P33_00700): 50S ribosomal protein L6 [K02933]
- rplL (O6P33_00815): 50S ribosomal protein L7/L12 [K02935]
- rplI (O6P33_12335): 50S ribosomal protein L9 [K02939]
- rplJ (O6P33_00820): 50S ribosomal protein L10 [K02864]
- rplK (O6P33_00830): 50S ribosomal protein L11 [K02867]
- rplM (O6P33_00085): 50S ribosomal protein L13 [K02871]
- rplN (O6P33_00725): 50S ribosomal protein L14 [K02874]
- rplO (O6P33_00680): 50S ribosomal protein L15 [K02876]
- rplP (O6P33_00740): 50S ribosomal protein L16 [K02878]
- rplQ (O6P33_00645): 50S ribosomal protein L17 [K02879]
- rplR (O6P33_00695): 50S ribosomal protein L18 [K02881]
- rplS (O6P33_05625): 50S ribosomal protein L19 [K02884]
- rplT (O6P33_07445): 50S ribosomal protein L20 [K02887]
- rplU (O6P33_11775): 50S ribosomal protein L21 [K02888]
- rplV (O6P33_00750): 50S ribosomal protein L22 [K02890]
- rplW (O6P33_00765): 50S ribosomal protein L23 [K02892]
- rplX (O6P33_00720): 50S ribosomal protein L24 [K02895]
- O6P33_05355: 50S ribosomal protein L25/general stress protein Ctc [K02897]
- rpmA (O6P33_11770): 50S ribosomal protein L27 [K02899]
- rpmB (O6P33_01080): 50S ribosomal protein L28 [K02902]
- rpmC (O6P33_00735): 50S ribosomal protein L29 [K02904]
- rpmD (O6P33_00685): 50S ribosomal protein L30 [K02907]
- rpmE (O6P33_03335): 50S ribosomal protein L31 [K02909]
- rpmF (O6P33_05030): 50S ribosomal protein L32 [K02911]
- rpmG (O6P33_01075): 50S ribosomal protein L33 [K02913]
- rpmH (O6P33_01985): 50S ribosomal protein L34 [K02914]
- rpmI (O6P33_07440): 50S ribosomal protein L35 [K02916]
- rpmJ (O6P33_00670): 50S ribosomal protein L36 [K02919]
- O6P33_00910: 16S ribosomal RNA [K01977]
- O6P33_02135: 16S ribosomal RNA [K01977]
- O6P33_03995: 16S ribosomal RNA [K01977]
- O6P33_06220: 16S ribosomal RNA [K01977]
- O6P33_00895: 23S ribosomal RNA [K01980]
- O6P33_02150: 23S ribosomal RNA [K01980]
- O6P33_04010: 23S ribosomal RNA [K01980]
- O6P33_06235: 23S ribosomal RNA [K01980]
- rrf (O6P33_00890): 5S ribosomal RNA [K01985]
- rrf (O6P33_04015): 5S ribosomal RNA [K01985]
- rrf (O6P33_06240): 5S ribosomal RNA [K01985]
- rrf (O6P33_02155): 5S ribosomal RNA [K01985]
